Protein homeostasis > ubiquitin-proteasome system > ubiquitin-fold protein conjugation > Cullin-based ubiquitylation complexes > CUL3-BTB E3 ubiquitin ligase complexes > BTB/POZ substrate adaptor activities
Setaria viridis, MapMan bin assignment (PLAZA 5.0)

Identifier: 19.2.2.8.2.2
Parent bin: Protein homeostasis > ubiquitin-proteasome system > ubiquitin-fold protein conjugation > Cullin-based ubiquitylation complexes > CUL3-BTB E3 ubiquitin ligase complexes
Child terms with annotated genes: Protein homeostasis > ubiquitin-proteasome system > ubiquitin-fold protein conjugation > Cullin-based ubiquitylation complexes > CUL3-BTB E3 ubiquitin ligase complexes > BTB/POZ substrate adaptor activities > substate adaptor (NPH3) (1); Protein homeostasis > ubiquitin-proteasome system > ubiquitin-fold protein conjugation > Cullin-based ubiquitylation complexes > CUL3-BTB E3 ubiquitin ligase complexes > BTB/POZ substrate adaptor activities > substate adaptor (LRB) (2); Protein homeostasis > ubiquitin-proteasome system > ubiquitin-fold protein conjugation > Cullin-based ubiquitylation complexes > CUL3-BTB E3 ubiquitin ligase complexes > BTB/POZ substrate adaptor activities > substate adaptor (FBL) (1); Protein homeostasis > ubiquitin-proteasome system > ubiquitin-fold protein conjugation > Cullin-based ubiquitylation complexes > CUL3-BTB E3 ubiquitin ligase complexes > BTB/POZ substrate adaptor activities > substate adaptor (BT) (4); Protein homeostasis > ubiquitin-proteasome system > ubiquitin-fold protein conjugation > Cullin-based ubiquitylation complexes > CUL3-BTB E3 ubiquitin ligase complexes > BTB/POZ substrate adaptor activities > substrate adaptor (BPM) (4); Protein homeostasis > ubiquitin-proteasome system > ubiquitin-fold protein conjugation > Cullin-based ubiquitylation complexes > CUL3-BTB E3 ubiquitin ligase complexes > BTB/POZ substrate adaptor activities > substrate adaptor (AHT) (8); Protein homeostasis > ubiquitin-proteasome system > ubiquitin-fold protein conjugation > Cullin-based ubiquitylation complexes > CUL3-BTB E3 ubiquitin ligase complexes > BTB/POZ substrate adaptor activities > substrate adaptor (NPY) (5); Protein homeostasis > ubiquitin-proteasome system > ubiquitin-fold protein conjugation > Cullin-based ubiquitylation complexes > CUL3-BTB E3 ubiquitin ligase complexes > BTB/POZ substrate adaptor activities > substrate adaptor (NCL/NCH) (1)

Protein homeostasis > ubiquitin-proteasome system > ubiquitin-fold protein conjugation > Cullin-based ubiquitylation complexes > CUL3-BTB E3 ubiquitin ligase complexes > BTB/POZ substrate adaptor activities > substate adaptor (NPH3) (1):
LOC117858490

Protein homeostasis > ubiquitin-proteasome system > ubiquitin-fold protein conjugation > Cullin-based ubiquitylation complexes > CUL3-BTB E3 ubiquitin ligase complexes > BTB/POZ substrate adaptor activities > substate adaptor (LRB) (2):
- LOC117852749 (BTB/POZ domain-containing protein POB1)
- LOC117851337 (BTB/POZ domain-containing protein POB1)

Protein homeostasis > ubiquitin-proteasome system > ubiquitin-fold protein conjugation > Cullin-based ubiquitylation complexes > CUL3-BTB E3 ubiquitin ligase complexes > BTB/POZ substrate adaptor activities > substate adaptor (FBL) (1):
LOC117857713

Protein homeostasis > ubiquitin-proteasome system > ubiquitin-fold protein conjugation > Cullin-based ubiquitylation complexes > CUL3-BTB E3 ubiquitin ligase complexes > BTB/POZ substrate adaptor activities > substate adaptor (BT) (4):
- LOC117843836 (BTB/POZ and TAZ domain-containing protein 2)
- LOC117855791 (BTB/POZ and TAZ domain-containing protein 1)
- LOC117856918 (BTB/POZ and TAZ domain-containing protein 3)
- LOC117865959 (BTB/POZ and TAZ domain-containing protein 2)

Protein homeostasis > ubiquitin-proteasome system > ubiquitin-fold protein conjugation > Cullin-based ubiquitylation complexes > CUL3-BTB E3 ubiquitin ligase complexes > BTB/POZ substrate adaptor activities > substrate adaptor (BPM) (4):
- LOC117842335 (BTB/POZ and MATH domain-containing protein 3)
- LOC117842460 (BTB/POZ and MATH domain-containing protein 1)
- LOC117843421 (BTB/POZ and MATH domain-containing protein 5)
- LOC140221511 (BTB/POZ and MATH domain-containing protein 5-like)

Protein homeostasis > ubiquitin-proteasome system > ubiquitin-fold protein conjugation > Cullin-based ubiquitylation complexes > CUL3-BTB E3 ubiquitin ligase complexes > BTB/POZ substrate adaptor activities > substrate adaptor (AHT) (8):
LOC117833471, LOC117844301, LOC117843946, LOC140223036, LOC117843225, LOC117842789, LOC117863195, LOC117861372

Protein homeostasis > ubiquitin-proteasome system > ubiquitin-fold protein conjugation > Cullin-based ubiquitylation complexes > CUL3-BTB E3 ubiquitin ligase complexes > BTB/POZ substrate adaptor activities > substrate adaptor (NPY) (5):
- LOC117838315 (phototropic-responsive NPH3 family protein NPY4)
- LOC117850002 (phototropic-responsive NPH3 family protein NPY4)
- LOC117838747 (phototropic-responsive NPH3 family protein NPY4)
- LOC117843733 (phototropic-responsive NPH3 family protein NPY1)
- LOC117852759 (phototropic-responsive NPH3 family protein NPY1)

Protein homeostasis > ubiquitin-proteasome system > ubiquitin-fold protein conjugation > Cullin-based ubiquitylation complexes > CUL3-BTB E3 ubiquitin ligase complexes > BTB/POZ substrate adaptor activities > substrate adaptor (NCL/NCH) (1):
LOC117839909
